Pathway: Ovarian steroidogenesis - Sciurus carolinensis (gray squirrel)
KEGG pathway ncar04913
Organism: Sciurus carolinensis (gray squirrel) (Eukaryotes > Animals > Mammals > Rodents)
Projected from a reference pathway through KEGG orthologs, so not all of it need apply to this organism.
Class: Organismal Systems > Endocrine system

The ovarian steroids, 17-beta estradiol (E2) and progesterone (P4), are critical for normal uterine function, establishment and maintenance of pregnancy, and mammary gland development. Furthermore, the local effects that are essential for normal ovarian physiology are dependent on the endocrine, paracrine, and autocrine actions of E2, P4, and androgens. In most mammals (including humans and mice), ovarian steroidogenesis occurs according to the two-cell/two-gonadotropin theory. This theory describes how granulosa and theca cells work together to make the ovarian steroids. Theca cells respond to LH signaling by increasing the expression of enzymes necessary for the conversion of cholesterol to androgens, such as androstenedione (A) and testosterone (T). Granulosa cells respond to FSH signaling by increasing the expression of enzymes necessary for the conversion of theca-derived androgens into estrogens (E2 and estrone).

Interactions and regulation (reference wiring, genes placed by orthology)
- Cga/Lhb activates Lhcgr.
- Lhcgr activates Gnas/124978161 [GNAS].
- Gnas/124978161 [GNAS] activates Adcy1 group (Adcy1, Adcy2, Adcy3, Adcy4, Adcy5, Adcy6, Adcy7, Adcy8, Adcy9) and Pla2g4b group (Pla2g4b, Pla2g4f, Pla2g4d, Pla2g4e, Pla2g4a, Pla2g4c).
- Adcy1 group activates 3',5'-Cyclic AMP.
- 3',5'-Cyclic AMP activates Prkacb/Prkaca, Pla2g4b group and Acot4/124978285 [ACOT1_2_4].
- Prkacb/Prkaca indirectly induces expression of Star, 124985398 [CYP17A] and 124992819 [HSD3B]/124990189 [HSD3B]/124964015 [HSD3B].
- Ins activates Insr.
- Igf1 activates Igf1r.
- Cga/Fshb activates Fshr.
- Fshr activates Gnas/124978161 [GNAS].
- Prkacb/Prkaca indirectly induces expression of 124977775 [CYP19A], Hsd17b2/124961142 [AKR1C3]/124961655 [AKR1C3] and Hsd17b7.

Genes
- Cga (124989487): glycoprotein hormones alpha chain isoform X1 [K08522]
- Lhb (124967103): lutropin subunit beta [K08521]
- Lhcgr (124963615): lutropin-choriogonadotropic hormone receptor [K04248]
- 124978161: neuroendocrine secretory protein 55 [K04632]
- Gnas (124975134): guanine nucleotide-binding protein G(s) subunit alpha isoforms XLas isoform X1 [K04632]
- Adcy1 (124990345): adenylate cyclase type 1 [K08041; EC 4.6.1.1]
- Adcy2 (124987010): adenylate cyclase type 2 [K08042; EC 4.6.1.1]
- Adcy3 (124962927): adenylate cyclase type 3 isoform X1 [K08043; EC 4.6.1.1]
- Adcy4 (124978229): LOW QUALITY PROTEIN: adenylate cyclase type 4-like [K08044; EC 4.6.1.1]
- Adcy5 (124992559): adenylate cyclase type 5 isoform X1 [K08045; EC 4.6.1.1]
- Adcy6 (124983776): adenylate cyclase type 6 [K08046; EC 4.6.1.1]
- Adcy7 (124966834): adenylate cyclase type 7 isoform X1 [K08047; EC 4.6.1.1]
- Adcy8 (124965096): adenylate cyclase type 8 isoform X1 [K08048; EC 4.6.1.1]
- Adcy9 (124970113): LOW QUALITY PROTEIN: adenylate cyclase type 9-like [K08049; EC 4.6.1.1]
- Prkacb (124985819): cAMP-dependent protein kinase catalytic subunit beta isoform X1 [K04345; EC 2.7.11.11]
- Prkaca (124969119): cAMP-dependent protein kinase catalytic subunit alpha isoform X1 [K04345; EC 2.7.11.11]
- Pla2g4b (124976716): cytosolic phospholipase A2 beta [K16342; EC 3.1.1.4]
- Pla2g4f (124976990): cytosolic phospholipase A2 zeta-like isoform X1 [K16342; EC 3.1.1.4]
- Pla2g4d (124978216): cytosolic phospholipase A2 delta-like [K16342; EC 3.1.1.4]
- Pla2g4e (124978217): cytosolic phospholipase A2 epsilon-like [K16342; EC 3.1.1.4]
- Pla2g4a (124962073): cytosolic phospholipase A2 isoform X1 [K16342; EC 3.1.1.4]
- Pla2g4c (124974890): cytosolic phospholipase A2 gamma-like [K16342; EC 3.1.1.4]
- 124978285: acyl-coenzyme A thioesterase 1-like [K01068; EC 3.1.2.2]
- Acot4 (124976632): peroxisomal succinyl-coenzyme A thioesterase-like [K01068; EC 3.1.2.2]
- 124985624: polyunsaturated fatty acid 5-lipoxygenase-like [K00461; EC 1.13.11.34]
- 124985161: LOW QUALITY PROTEIN: polyunsaturated fatty acid 5-lipoxygenase-like [K00461; EC 1.13.11.34]
- 124985243: LOW QUALITY PROTEIN: polyunsaturated fatty acid 5-lipoxygenase-like [K00461; EC 1.13.11.34]
- 124975507: LOW QUALITY PROTEIN: polyunsaturated fatty acid 5-lipoxygenase-like [K00461; EC 1.13.11.34]
- 124966849: cytochrome P450 2J2-like [K07418; EC 1.14.14.1, 1.14.14.73, 1.14.14.74, 1.14.14.75]
- Ptgs2 (124962420): prostaglandin G/H synthase 2 [K11987; EC 1.14.99.1]
- Ins (124960685): insulin [K04526]
- Insr (124968393): insulin receptor isoform X1 [K04527; EC 2.7.10.1]
- Igf1 (124983128): insulin-like growth factor 1 [K05459]
- Igf1r (124978062): insulin-like growth factor 1 receptor [K05087; EC 2.7.10.1]
- Ldlr (124968885): low-density lipoprotein receptor-like [K12473]
- Scarb1 (124990716): scavenger receptor class B member 1 isoform X1 [K13885]
- Star (124983155): steroidogenic acute regulatory protein, mitochondrial [K16931]
- 124977503: cholesterol side-chain cleavage enzyme, mitochondrial-like isoform X1 [K00498; EC 1.14.15.6]
- 124985398: steroid 17-alpha-hydroxylase/17,20 lyase-like [K00512; EC 1.14.14.19, 1.14.14.32]
- Hsd17b2 (124967024): estradiol 17-beta-dehydrogenase 2-like [K13368; EC 1.1.1.62, 1.1.1.239]
- 124961142: aldo-keto reductase family 1 member C3-like [K04119; EC 1.1.1.51, 1.1.1.188, 1.1.1.213, 1.1.1.357]
- 124961655: aldo-keto reductase family 1 member C3-like isoform X1 [K04119; EC 1.1.1.51, 1.1.1.188, 1.1.1.213, 1.1.1.357]
- Hsd17b7 (124990069): 3-keto-steroid reductase/17-beta-hydroxysteroid dehydrogenase 7 isoform X1 [K13373; EC 1.1.1.62, 1.1.1.270]
- 124992819: LOW QUALITY PROTEIN: 3 beta-hydroxysteroid dehydrogenase/Delta 5-->4-isomerase-like [K00070; EC 1.1.1.145, 5.3.3.1]
- 124990189: 3 beta-hydroxysteroid dehydrogenase/Delta 5-->4-isomerase-like [K00070; EC 1.1.1.145, 5.3.3.1]
- 124964015: 3 beta-hydroxysteroid dehydrogenase/Delta 5-->4-isomerase-like isoform X1 [K00070; EC 1.1.1.145, 5.3.3.1]
- Fshb (124960440): follitropin subunit beta [K05250]
- Fshr (124963360): follicle-stimulating hormone receptor isoform X1 [K04247]
- 124977775: aromatase [K07434; EC 1.14.14.14]
- 124962692: cytochrome P450 1B1 isoform X1 [K07410; EC 1.14.14.1]
- 124977051: cytochrome P450 1A1-like [K07408; EC 1.14.14.1]
- Bmp15 (124975310): bone morphogenetic protein 15 [K05498]
- Bmp6 (124988517): bone morphogenetic protein 6 [K16620]

Compounds on the reference map, across all species
Cholesterol; Arachidonate; Androstenedione; Progesterone; Estrone; Testosterone; 3',5'-Cyclic AMP; Prostaglandin F2alpha; Estradiol-17beta; 17alpha-Hydroxyprogesterone; Dehydroepiandrosterone; Pregnenolone; Arachidonyl-CoA; Cholesterol ester; Androstenediol; 17alpha-Hydroxypregnenolone; 2-Hydroxyestradiol; 5(S)-HPETE; 15(S)-HPETE; 4-Hydroxy-17beta-estradiol; 5,6-EET; 8,9-EET; 11,12-EET; 12(S)-HETE

Related pathways
- Steroid hormone biosynthesis; TGF-beta signaling pathway; Insulin signaling pathway; GnRH signaling pathway
